Lipid IV(A) biosynthesis in Chryseobacterium oncorhynchi

Class: Glycolipid biosynthesis. Proteins placed by automatic annotation (unreviewed entries).

Sub-pathway: lipid IV(A) from (3R)-3-hydroxytetradecanoyl-[acyl-carrier-protein] and UDP-N-acetyl-alpha-D-glucosamine
Step 2 of 6: UDP-3-O-acyl-N-acetylglucosamine deacetylase (EC 3.5.1.108); 3-hydroxyacyl-[acyl-carrier-protein] dehydratase (EC 4.2.1.59). Genes: lpxC (C1638_019160, A0A316WGE6)
  a UDP-3-O-[(3R)-3-hydroxyacyl]-N-acetyl-alpha-D-glucosamine + H2O = a UDP-3-O-[(3R)-3-hydroxyacyl]-alpha-D-glucosamine + acetate [RHEA:67816]
  a (3R)-hydroxyacyl-[ACP] = a (2E)-enoyl-[ACP] + H2O [RHEA:13097]
Step 6 of 6: tetraacyldisaccharide 4'-kinase (EC 2.7.1.130). Genes: lpxK (C1638_014790, A0A316WPE3)
  a lipid A disaccharide + ATP = a lipid IVA + ADP + H(+) [RHEA:67840]
